# Photosynthesis > carbon dioxide-bicarbonate interconversion > beta-type carbonic anhydrase

Organism: Lotus japonicus
Source: MapMan bin assignment (PLAZA 5.0)

Genes assigned to this bin (5):
Lj1g0011784, Lj2g0007857, Lj2g0013902, Lj6g0001692, LjContig00408g0019585

Identifier: 1.5.2
Parent bin: Photosynthesis > carbon dioxide-bicarbonate interconversion
